EMBL GEMs Thiomicrospira aerophila AL3: PHAs Metabolism
Organism: Thiomicrospira aerophila AL3
10 reactions and 1 gene.
The model file names no subsystems; reactions are grouped by the subsystem or pathway that their identifiers have in BiGG, VMH, KEGG or MetaCyc, so a group may be only a fragment of its pathway.

reaction | equation | compartment | EC | gene rule | PMID
3HAACOAT100: 3 Hydroxyacyl ACPCoA Transacylase | (R)-3-Hydroxydecanoyl-[acyl-carrier protein] + CoA <-> Acyl carrier protein + (R)-Hydroxydecanoyl-CoA | cytosol | - | - | -
3HAACOAT120: 3 Hydroxyacyl ACPCoA Transacylase | (R)-3-Hydroxydodecanoyl-[acyl-carrier protein] + CoA <-> Acyl carrier protein + (R)-3-Hydroxydodecanoyl-CoA | cytosol | - | - | -
3HAACOAT140: 3 Hydroxyacyl ACPCoA Transacylase | (R)-3-Hydroxytetradecanoyl-[acyl-carrier protein] + CoA <-> Acyl carrier protein + (R)-3-hydroxytetradecanoyl-coa | cytosol | - | - | -
3HAACOAT60: 3 Hydroxyacyl ACPCoA Transacylase | (R)-3-Hydroxyhexanoyl-[acyl-carrier protein] + CoA <-> Acyl carrier protein + (R)-Hydroxyhexanoyl-CoA | cytosol | - | - | -
3HAACOAT80: 3 Hydroxyacyl ACPCoA Transacylase | (R)-3-Hydroxyoctanoyl-[acyl-carrier protein] + CoA <-> Acyl carrier protein + (R)-Hydroxyoctanoyl-CoA | cytosol | - | - | -
RHACOAR80: 3R  3 Hydroxyacyl CoANADP oxidoreductase | 3-Oxooctanoyl-CoA + H+ + NADPH <-> NADP+ + (R)-Hydroxyoctanoyl-CoA | cytosol | 1.1.1.36 | WP_006459325.1 | -
RHACOAR60: 3R  3 Hydroxyacyl CoANADP oxidoreductase | 3-Oxohexanoyl-CoA + H+ + NADPH <-> NADP+ + (R)-Hydroxyhexanoyl-CoA | cytosol | 1.1.1.36 | WP_006459325.1 | -
RHACOAR140: 3R  3 Hydroxyacyl CoANADP oxidoreductase | 3-Oxotetradecanoyl-CoA + H+ + NADPH <-> NADP+ + (R)-3-hydroxytetradecanoyl-coa | cytosol | 1.1.1.36 | WP_006459325.1 | -
RHACOAR120: R  Hydroxyacyl CoANADP oxidoreductase | 3-Oxododecanoyl-CoA + H+ + NADPH <-> NADP+ + (R)-3-Hydroxydodecanoyl-CoA | cytosol | - | WP_006459325.1 | -
RHACOAR100: 3R  3 Hydroxyacyl CoANADP oxidoreductase | 3-Oxodecanoyl-CoA + H+ + NADPH <-> NADP+ + (R)-Hydroxydecanoyl-CoA | cytosol | 1.1.1.36 | WP_006459325.1 | -